One subsystem of AGORA2 Campylobacter jejuni NCTC11351, a genome-scale metabolic model of Campylobacter jejuni NCTC11351, version 2.01: 9 reactions and 13 genes.

reaction | equation | compartment | EC | gene rule | PMID
Glutamine-Fructose-6-Phosphate Transaminase | D-Fructose 6-phosphate + L-glutamine => D-Glucosamine 6-phosphate + L-glutamate | cytosol | 2.6.1.16 | Campylobacter_jejuni_NCTC11351__.RAST.CDS.1478 | -
UDP-N-Acetylglucosamine Diphosphorylase | N-Acetyl-D-glucosamine 1-phosphate + proton + UTP => Diphosphate + UDP-N-acetyl-alpha-D-glucosamine(2-) | cytosol | 2.7.7.23 | Campylobacter_jejuni_NCTC11351__.RAST.CDS.800 and Campylobacter_jejuni_NCTC11351__.RAST.CDS.800 | -
UDP-N-acetylglucosamine 2-epimerase | UDP-N-acetyl-alpha-D-glucosamine(2-) <=> UDP-N-acetyl-D-mannosamine | cytosol | 5.1.3.14 | Campylobacter_jejuni_NCTC11351__.RAST.CDS.1253 or Campylobacter_jejuni_NCTC11351__.RAST.CDS.1438 | -
UDP-N-acetyl-D-glucosamine 2-epimerase (Hydrolysis) | Water + UDP-N-acetyl-alpha-D-glucosamine(2-) <=> N-acetyl-D-mannosamine + proton + UDP | cytosol | 3.2.1.183, 5.1.3.14, 5.1.3.7 | Campylobacter_jejuni_NCTC11351__.RAST.CDS.1253 or Campylobacter_jejuni_NCTC11351__.RAST.CDS.1438 | -
N-acetylneuraminate synthase | N-acetyl-D-mannosamine + Water + Phosphoenolpyruvate => N-acetylneuraminate + hydrogenphosphate | cytosol | 2.5.1.56, 4.1.3.19 | Campylobacter_jejuni_NCTC11351__.RAST.CDS.1252 | -
CMP Sialic Acid Synthase | N-acetylneuraminate + CTP => CMP-N-acetyl-beta-neuraminate(2-) + Diphosphate | cytosol | 2.7.7.43 | Campylobacter_jejuni_NCTC11351__.RAST.CDS.1256 or Campylobacter_jejuni_NCTC11351__.RAST.CDS.1254 or Campylobacter_jejuni_NCTC11351__.RAST.CDS.1255 | -
UDP-N-Acetylglucosamine 4-Epimerase | UDP-N-acetyl-alpha-D-glucosamine(2-) <=> UDP-N-acetyl-D-galactosamine(2-) | cytosol | 5.1.3.7 | Campylobacter_jejuni_NCTC11351__.RAST.CDS.1430 or Campylobacter_jejuni_NCTC11351__.RAST.CDS.1538 or Campylobacter_jejuni_NCTC11351__.RAST.CDS.1242 | -
UDP-N-acetylglucosamine acyltransferase | (R)-3-Hydroxytetradecanoyl-[acyl-carrier protein] + UDP-N-acetyl-alpha-D-glucosamine(2-) <=> acyl carrier protein + UDP-3-O-(3-hydroxytetradecanoyl)-N-acetylglucosamine | cytosol | 2.3.1.129 | Campylobacter_jejuni_NCTC11351__.RAST.CDS.274 | -
UDP-N-acetylglucosamine 1-carboxyvinyltransferase (EC 2.5.1.7) | Phosphoenolpyruvate + UDP-N-acetyl-alpha-D-glucosamine(2-) <=> hydrogenphosphate + UDP-N-acetyl-3-O-(1-carboxyvinyl)-D-glucosamine | cytosol | 2.5.1.7 | Campylobacter_jejuni_NCTC11351__.RAST.CDS.836 | -

Genes: Campylobacter_jejuni_NCTC11351__.RAST.CDS.1252, Campylobacter_jejuni_NCTC11351__.RAST.CDS.1256, Campylobacter_jejuni_NCTC11351__.RAST.CDS.1254, Campylobacter_jejuni_NCTC11351__.RAST.CDS.1255, Campylobacter_jejuni_NCTC11351__.RAST.CDS.1478, Campylobacter_jejuni_NCTC11351__.RAST.CDS.1253, Campylobacter_jejuni_NCTC11351__.RAST.CDS.1438, Campylobacter_jejuni_NCTC11351__.RAST.CDS.1430, Campylobacter_jejuni_NCTC11351__.RAST.CDS.1538, Campylobacter_jejuni_NCTC11351__.RAST.CDS.1242, Campylobacter_jejuni_NCTC11351__.RAST.CDS.274, Campylobacter_jejuni_NCTC11351__.RAST.CDS.836, Campylobacter_jejuni_NCTC11351__.RAST.CDS.800

Subsystem: Aminosugar metabolism